A KEGG organism pathway
Organism: Rummeliibacillus stabekisii (Prokaryotes > Bacteria > Bacilli > Rummeliibacillus)
Genes are placed on KEGG's reference pathway by orthology. The organism may not use every step.
Only part of this genome's gene assignments is listed here.

Genes
- ATY39_02945: flagellar biosynthesis protein FlgB [K02387]
- flgG (ATY39_03005): flagellar hook protein FlgE [K02390]
- flgK (ATY39_01080): flagellar hook-associated protein 1 [K02396]
- flhA (ATY39_03060): flagellar biosynthesis protein FlhA [K02400]
- ATY39_01105: flagellin [K02406]
- fliI (ATY39_02975): EscN/YscN/HrcN family type III secretion system ATPase [K02412; EC 7.4.2.8]
- fliJ (ATY39_02980): flagellar protein FliJ [K02413]
- fliL (ATY39_03015): flagellar protein FliL [K02415]
- ATY39_11135: flagellar motor protein MotA [K02556]

Name of this pathway: Flagellar assembly - Rummeliibacillus stabekisii
KEGG pathway rst02040
Class: Cellular Processes > Cell motility
